# Secondary metabolism > terpenoids > carotenoid biosynthesis > carotenes > zeta-carotene isomerase (Z-ISO)

Organism: Lactuca sativa
Source: MapMan bin assignment (PLAZA 5.0)

Genes assigned to this bin (1):
- Lsat_1_v5_gn_2_48240

Identifier: 9.1.6.1.3
Parent bin: Secondary metabolism > terpenoids > carotenoid biosynthesis > carotenes
